One subsystem of Gut microbiome atlas model msp_1149, a genome-scale metabolic model of unclassified Lachnospiraceae (metagenomic species pangenome msp_1149): 4 reactions.
The model file names no subsystems; reactions are grouped by the subsystem or pathway that their identifiers have in BiGG, VMH, KEGG or MetaCyc, so a group may be only a fragment of its pathway.

- H2O + Taurocholate <=> Taurine + Cholate in the cytosol. Taurocholate amidohydrolase (EC 3.5.1.24), no gene assigned.
- H2O + Taurochenodeoxycholate <=> Taurine + Chenodiol in the cytosol. chenodeoxycholoyltaurine amidohydrolase (EC 3.5.1.24, 3.5.1.74), no gene assigned.
- H2O + Glycochenodeoxycholate <=> Glycine + Chenodiol in the cytosol. Glycochenodeoxycholate amidohydrolase (EC 3.5.1.24), no gene assigned.
- H2O + Glycocholate <=> Glycine + Cholate in the cytosol. Glycocholate amidohydrolase (EC 3.5.1.24), no gene assigned.

Subsystem: Primary bile acid biosynthesis